Hexose metabolism in Rufibacter hautae

Class: Carbohydrate metabolism. Proteins placed by automatic annotation (unreviewed entries).

Member: aldose 1-epimerase (EC 5.1.3.3). Genes: FOA19_16925 (A0A5B6T7T5)
  alpha-D-glucose = beta-D-glucose [RHEA:10264]
